Pathway: Sulfur relay system - Bartonella henselae Houston-1
KEGG pathway bhe04122
Organism: Bartonella henselae Houston-1 (Prokaryotes > Bacteria > Alphaproteobacteria > Bartonella)
Genes are placed on KEGG's reference pathway by orthology. The organism may not use every step.
Class: Genetic Information Processing > Folding, sorting and degradation

Interactions and regulation (reference wiring, genes placed by orthology):
* nifS2 activates mccB/moeB.

Genes:
* nifS2 (BH08650): Nitrogenase cofactor synthesis protein nifS [K04487; EC 2.8.1.7]
* trmU (BH12020): tRNA (5-methylaminomethyl-2-thiouridylate)-methyltransferase [K00566; EC 2.8.1.13]
* mccB (BH12470): mccB protein [K21029; EC 2.7.7.80]
* moeB (BH02410): Molybdopterin biosynthesis moeB protein [K21029; EC 2.7.7.80]
* thiG1 (BH04890): Thiamin biosynthesis, thiG1 [K03154]
